Organism: Marchantia polymorpha
Source: MapMan bin assignment (MapMan store resource 538)

Arginine decarboxylase (1):
mapoly0162s0006

Agmatine iminohydrolase (1):
mapoly0016s0188

N-carbamoylputrescine amidohydrolase (1):
mapoly0103s0045

MapMan bin: Polyamine metabolism > putrescine biosynthesis > plastidial/nuclear pathway
Identifier: 8.1.1
Parent bin: Polyamine metabolism > putrescine biosynthesis
Child terms with annotated genes: Polyamine metabolism > putrescine biosynthesis > plastidial/nuclear pathway > arginine decarboxylase (1); Polyamine metabolism > putrescine biosynthesis > plastidial/nuclear pathway > agmatine iminohydrolase (1); Polyamine metabolism > putrescine biosynthesis > plastidial/nuclear pathway > N-carbamoylputrescine amidohydrolase (1)
